# Fructose and mannose metabolism - Desulfosporosinus acidiphilus
KEGG pathway dai00051
Organism: Desulfosporosinus acidiphilus (Prokaryotes > Bacteria > Clostridia > Desulfosporosinus)
The steps and any description are KEGG's general ones. This genome's genes are matched to them by orthology.
Class: Metabolism > Carbohydrate metabolism

[GDP-D-Rha biosynthesis, GDP-Man => GDP-D-Rha (module M01018, complete in this genome)]
1) GDP-mannose => GDP-4-dehydro-6-deoxy-D-mannose. GDP-mannose <=> GDP-4-dehydro-6-deoxy-D-mannose + H2O (R00888, EC 4.2.1.47). Catalysed by GDPmannose 4,6-dehydratase: Desaci_4420.
2) GDP-4-dehydro-6-deoxy-D-mannose <=> GDP-6-deoxy-D-mannose. GDP-6-deoxy-D-mannose + NAD+ <=> GDP-4-dehydro-6-deoxy-D-mannose + NADH + H+ (R03397, EC 1.1.1.281). Catalysed by GDP-4-dehydro-6-deoxy-D-mannose reductase: Desaci_4421. Alternatively: GDP-6-deoxy-D-mannose + NADP+ <=> GDP-4-dehydro-6-deoxy-D-mannose + NADPH + H+ (R03399, EC 1.1.1.281). Catalysed by GDP-4-dehydro-6-deoxy-D-mannose reductase: Desaci_4421.

[Further reactions]
  D-Mannose 1-phosphate => GDP-mannose. GTP + D-Mannose 1-phosphate <=> Diphosphate + GDP-mannose (R00885, EC 2.7.7.13). Catalysed by mannose-1-phosphate guanylyltransferase: Desaci_4404.
  D-Fructose 6-phosphate => D-Fructose 1,6-bisphosphate. ATP + D-Fructose 6-phosphate <=> ADP + D-Fructose 1,6-bisphosphate (R00756, EC 2.7.1.11). Catalysed by 6-phosphofructokinase 1: Desaci_3087; ATP-dependent phosphofructokinase / diphosphate-dependent phosphofructokinase: Desaci_0927.
  D-Fructose 1,6-bisphosphate => D-Fructose 6-phosphate. D-Fructose 1,6-bisphosphate + H2O <=> D-Fructose 6-phosphate + Orthophosphate (R00762, EC 3.1.3.11). Catalysed by fructose-1,6-bisphosphatase II: Desaci_4647.
  D-Fructose 6-phosphate <=> D-Fructose 1,6-bisphosphate. Diphosphate + D-Fructose 6-phosphate <=> Orthophosphate + D-Fructose 1,6-bisphosphate (R00764, EC 2.7.1.90). Catalysed by ATP-dependent phosphofructokinase / diphosphate-dependent phosphofructokinase: Desaci_0927.
  D-Fructose 1,6-bisphosphate <=> D-Glyceraldehyde 3-phosphate. D-Fructose 1,6-bisphosphate <=> Glycerone phosphate + D-Glyceraldehyde 3-phosphate (R01068, EC 4.1.2.13). Catalysed by fructose-bisphosphate aldolase, class II: Desaci_2756.
  D-Glyceraldehyde 3-phosphate <=> Glycerone phosphate (R01015, EC 5.3.1.1). Catalysed by triosephosphate isomerase (TIM): Desaci_4573.
  D-Fructose 1-phosphate <=> Glycerone phosphate + D-Glyceraldehyde (R02568, EC 4.1.2.13). Catalysed by fructose-bisphosphate aldolase, class II: Desaci_2756.
  D-Fructose 1-phosphate => D-Fructose 1,6-bisphosphate. ATP + D-Fructose 1-phosphate <=> ADP + D-Fructose 1,6-bisphosphate (R13203, EC 2.7.1.56). Catalysed by 1-phosphofructokinase: Desaci_4151, Desaci_0957.
  D-Fructose => D-Fructose 1-phosphate. Protein N(pi)-phospho-L-histidine + D-Fructose <=> Protein histidine + D-Fructose 1-phosphate (R03232, EC 2.7.1.202). Catalysed by fructose PTS system EIIBC or EIIC component: Desaci_4149.
  alpha-D-Glucose <=> D-Fructose (R00878, EC 5.3.1.5). Catalysed by xylose isomerase: Desaci_1034.
  Sorbitol 6-phosphate <=> Sorbose 1-phosphate. Sorbitol 6-phosphate + NADP+ <=> Sorbose 1-phosphate + NADPH + H+ (R03234, EC 1.1.1.-). Catalysed by L-sorbose 1-phosphate reductase: Desaci_0958.
  L-Fuculose 1-phosphate => (S)-Lactaldehyde + Glycerone phosphate. L-Fuculose 1-phosphate <=> Glycerone phosphate + (S)-Lactaldehyde (R02262, EC 4.1.2.17). Catalysed by L-fuculose-phosphate aldolase: Desaci_2289.
  D-Allose 6-phosphate <=> D-Allulose 6-phosphate (R09030, EC 5.3.1.6). Catalysed by ribose 5-phosphate isomerase B: Desaci_4639.
  Mannitol => D-Mannitol 1-phosphate. Protein N(pi)-phospho-L-histidine + Mannitol <=> Protein histidine + D-Mannitol 1-phosphate (R02704, EC 2.7.1.197). Catalysed by mannitol PTS system EIIA component: Desaci_0956; mannitol PTS system EIICBA or EIICB component: Desaci_0954.

[Modules complete in this genome]
  GDP-D-Rha biosynthesis, GDP-Man => GDP-D-Rha (M01018)
